Organism: Anthoceros agrestis
Source: MapMan bin assignment (PLAZA 5.0)

Genes assigned to this bin (1):
- AagrBONN_evm.TU.Sc2ySwM_368.2315

MapMan bin: Multi-process regulation > TOR (Target Of Rapamycin) signalling > TOR kinase substrates > TOR-dependent ribosomal protein S6 kinase (S6K)
Identifier: 27.10.2.1
Parent bin: Multi-process regulation > TOR (Target Of Rapamycin) signalling > TOR kinase substrates
